# Nutrient uptake > metal homeostasis > iron > chelation-based strategy uptake > ferric cation-chelator transporter (YSL)

Organism: Calamus simplicifolius
Source: MapMan bin assignment (PLAZA 5.0)

Genes assigned to this bin (10):
CALSI_Maker00010658, CALSI_Maker00025608, CALSI_Maker00025604, CALSI_Maker00010660, CALSI_Maker00050735, CALSI_Maker00026864, CALSI_Maker00025606, CALSI_Maker00050726, CALSI_Maker00046549, CALSI_Maker00015916

Identifier: 25.4.2.2.2
Parent bin: Nutrient uptake > metal homeostasis > iron > chelation-based strategy uptake
